1737.6 (emmamglass/ProbioticsAndWomensHealth): Fructose and mannose metabolism
Organism: Paraclostridium tenue
8 reactions and 11 genes.
The model file names no subsystems; reactions are grouped by the subsystem or pathway that their identifiers have in BiGG, VMH, KEGG or MetaCyc, so a group may be only a fragment of its pathway.
The model names genes by KEGG entries, such as psor:RSJ16_02545. These are probably homologs, not this organism's own genes.

- D-Fructose + Protein N-pros-phosphohistidine <=> D-fructose-1-phosphate + Protein histidine in the cytosol. Protein-N(pai)-phosphohistidine:sugar N(pai)-phosphotransferase (EC 2.7.1.69), encoded by psor:RSJ16_02545 or psor:RSJ16_06390 or vbs:EGM51_02245.
- D-fructose-1-phosphate <=> Glycerone-phosphate + D-Glyceraldehyde in the cytosol. D-Fructose 1-phosphate D-glyceraldehyde-3-phosphate-lyase (EC 4.1.2.13), encoded by psor:RSJ16_16015.
- D-Glyceraldehyde + ATP <=> Glyceraldehyde3-phosphate + ADP + H+ in the cytosol. ATP:D-glyceraldehyde 3-phosphotransferase (EC 2.7.1.28), encoded by cbi:CLJ_B1020.
- ATP + D-fructose-1-phosphate <=> ADP + H+ + D-fructose-1,6-bisphosphate in the cytosol. Fructose-1-Phosphate Kinase (EC 2.7.1.56), encoded by psor:RSJ16_06385.
- D-Mannitol + Protein N-pros-phosphohistidine <=> 1-O-phosphonato-D-mannitol + Protein histidine in the cytosol. Protein-N(pai)-phosphohistidine:sugar N(pai)-phosphotransferase (EC 2.7.1.69), encoded by dat:HRM2_08670.
- beta-D-Mannose + Protein N-pros-phosphohistidine <=> D-mannose-6-phosphate + Protein histidine in the cytosol. Protein-N(pai)-phosphohistidine:sugar N(pai)-phosphotransferase (EC 2.7.1.69), encoded by lzh:D1B17_12095.
- D-Mannose1-phosphate + GTP => PPi + GDP-mannose in the cytosol. Mannose-1-Phosphate Guanylyltransferase (EC 2.7.7.13), encoded by mmed:Mame_00083 or ful:C4N20_04100.
- D-Allose 6-phosphate <=> Allulose 6-phosphate in the cytosol. D-Allose-6-Phosphate Aldose-Ketose-Isomerase (EC 5.3.1.-), encoded by psor:RSJ16_01415.